Isopentenyl diphosphate biosynthesis via DXP pathway in Oryza nivara

Class: Isoprenoid biosynthesis. Proteins placed by automatic annotation (unreviewed entries).

Sub-pathway: isopentenyl diphosphate from 1-deoxy-D-xylulose 5-phosphate
Step 1 of 6: 1-deoxy-D-xylulose-5-phosphate reductoisomerase (EC 1.1.1.267). Genes: ONIVA01G00460 (A0A0E0FF26)
  2-C-methyl-D-erythritol 4-phosphate + NADP(+) = 1-deoxy-D-xylulose 5-phosphate + NADPH + H(+) [RHEA:13717]
Step 4 of 6: 2-C-methyl-D-erythritol 2,4-cyclodiphosphate synthase (EC 4.6.1.12). Genes: ONIVA02G31040 (A0A0E0GBE0)
  4-CDP-2-C-methyl-D-erythritol 2-phosphate = 2-C-methyl-D-erythritol 2,4-cyclic diphosphate + CMP [RHEA:23864]

Not placed at a step:
Other members. Genes: ONIVA01G44680 (A0A0E0FWR3)
